One subsystem of EMBL GEMs Bizionia paragorgiae DSM 23842, a genome-scale metabolic model of Bizionia paragorgiae DSM 23842: 30 reactions and 14 genes.
The model file names no subsystems; reactions are grouped by the subsystem or pathway that their identifiers have in BiGG, VMH, KEGG or MetaCyc, so a group may be only a fragment of its pathway.

reaction | equation | compartment | EC | gene rule | PMID
Acetaldehyde reversible transport | Acetaldehyde [extracellular space] <-> Acetaldehyde [cytosol] | several | - | none (spontaneous) | -
L alanine reversible transport via proton symport | L-Alanine [extracellular space] + H+ [extracellular space] <-> L-Alanine [cytosol] + H+ [cytosol] | several | - | WP_092133056.1 or WP_092133732.1 | -
Alanine-Sodium symporter | L-Alanine [extracellular space] + Sodium [extracellular space] -> L-Alanine [cytosol] + Sodium [cytosol] | several | - | WP_092132210.1 or WP_092133056.1 | -
L arganine reversible transport via proton symport | L-Arginine [extracellular space] + H+ [extracellular space] -> L-Arginine [cytosol] + H+ [cytosol] | several | - | WP_092132091.1 | -
ARGtiDF | L-Arginine [extracellular space] <-> L-Arginine [cytosol] | several | - | WP_092132091.1 | -
Butyrate transport via proton symport, reversible | Butyrate (n-C4:0) [extracellular space] + H+ [extracellular space] <-> Butyrate (n-C4:0) [cytosol] + H+ [cytosol] | several | - | - | -
Benzoate transport (diffusion) | Benzoate [extracellular space] <-> Benzoate [cytosol] | several | - | none (spontaneous) | -
Choline transport via proton symport | Choline [extracellular space] + H+ [extracellular space] <-> Choline [cytosol] + H+ [cytosol] | several | - | WP_092135684.1 | -
CO2 transporter via diffusion | CO2 [extracellular space] <-> CO2 [cytosol] | several | - | none (spontaneous) | -
Deoxyadenosine transport in via proton symport | Deoxyadenosine [extracellular space] + H+ [extracellular space] -> Deoxyadenosine [cytosol] + H+ [cytosol] | several | - | WP_092134015.1 | -
Deoxycytidine transport in via proton symport | Deoxycytidine [extracellular space] + H+ [extracellular space] -> Deoxycytidine [cytosol] + H+ [cytosol] | several | - | WP_092134015.1 | -
Deoxyuridine transport in via proton symport | Deoxyuridine [extracellular space] + H+ [extracellular space] -> Deoxyuridine [cytosol] + H+ [cytosol] | several | - | WP_092134015.1 | -
Ethanolamine transport via diffusion  extracellular | Ethanolamine [extracellular space] <-> Ethanolamine [cytosol] | several | - | - | -
Glyceraldehyde facilitated diffusion | D-Glyceraldehyde [extracellular space] <-> D-Glyceraldehyde [cytosol] | several | - | - | -
Glycine reversible transport via proton symport | Glycine [extracellular space] + H+ [extracellular space] <-> Glycine [cytosol] + H+ [cytosol] | several | - | WP_092133056.1 | -
Glutathione transport | Reduced glutathione [extracellular space] -> Reduced glutathione [cytosol] | several | - | - | -
H2O transport via diffusion | H2O [extracellular space] <-> H2O [cytosol] | several | - | none (spontaneous) | -
H2St | Hydrogen sulfide [extracellular space] <-> Hydrogen sulfide [cytosol] | several | - | none (spontaneous) | -
Potassium reversible transport  via proton symport | H+ [extracellular space] + Potassium [extracellular space] -> H+ [cytosol] + Potassium [cytosol] | several | - | WP_092133121.1 or WP_092135262.1 | -
LYStiDF | L-Lysine [extracellular space] <-> L-Lysine [cytosol] | several | - | WP_092132091.1 | -
Sodium proton antiporter  HNA is 11 | Sodium [cytosol] + H+ [extracellular space] -> H+ [cytosol] + Sodium [extracellular space] | several | - | WP_092132200.1 or WP_092133539.1 or WP_092134277.1 or WP_092134904.1 | -
Ammonia reversible transport | Ammonium [extracellular space] <-> Ammonium [cytosol] | several | - | none (spontaneous) | -
NMN permease | NMN [extracellular space] -> NMN [cytosol] | several | - | WP_092135202.1 | -
NO transport (diffusion) | Nitric oxide [extracellular space] <-> Nitric oxide [cytosol] | several | - | - | -
O2 transport  diffusion | O2 [extracellular space] <-> O2 [cytosol] | several | - | none (spontaneous) | -
Ornithine transport via diffusion | Ornithine [extracellular space] <-> Ornithine [cytosol] | several | - | WP_092132091.1 | -
L proline reversible transport via proton symport | H+ [extracellular space] + L-Proline [extracellular space] <-> H+ [cytosol] + L-Proline [cytosol] | several | - | WP_092132264.1 | -
Na+/Proline-L symporter | Sodium [extracellular space] + L-Proline [extracellular space] -> Sodium [cytosol] + L-Proline [cytosol] | several | - | WP_092132264.1 | -
Uridine transport in via proton symport | H+ [extracellular space] + Uridine [extracellular space] -> H+ [cytosol] + Uridine [cytosol] | several | - | WP_092134015.1 | -
Xanthosine transport in via proton symport | H+ [extracellular space] + Xanthosine [extracellular space] <-> H+ [cytosol] + Xanthosine [cytosol] | several | - | - | -

Subsystem: Transport, extracellular